LPS core biosynthesis in Metapseudomonas lalkuanensis

Class: Bacterial outer membrane biogenesis. Proteins placed by automatic annotation (unreviewed entries).

Member: D-glycero-beta-D-manno-heptose 1-phosphate adenylyltransferase (EC 2.7.7.70); D-glycero-beta-D-manno-heptose-7-phosphate kinase (EC 2.7.1.167). Genes: hldE (FXN65_25590, A0A5J6QRY3)
  D-glycero-beta-D-manno-heptose 1-phosphate + ATP + H(+) = ADP-D-glycero-beta-D-manno-heptose + diphosphate [RHEA:27465]
  D-glycero-beta-D-manno-heptose 7-phosphate + ATP = D-glycero-beta-D-manno-heptose 1,7-bisphosphate + ADP + H(+) [RHEA:27473]
Member: lipid IVA 3-deoxy-D-manno-octulosonic acid transferase (EC 2.4.99.12). Genes: FXN65_25550 (A0A5J6QUB5)
  lipid IVA (E. coli) + CMP-3-deoxy-beta-D-manno-octulosonate = alpha-Kdo-(2->6)-lipid IVA (E. coli) + CMP + H(+) [RHEA:28066]
Other members. Genes: rfaP (FXN65_25645, A0A5J6QS42)
